Organism: Mangrovibacter phragmitis. Proteins placed by automatic annotation (unreviewed entries).

Sub-pathway: 5-phospho-alpha-D-ribose 1-diphosphate from D-ribose 5-phosphate (route I)
Step 1 of 1: ribose-phosphate diphosphokinase (EC 2.7.6.1). Genes: prs (A9B99_01615, A0A1B7L7Y0)
  D-ribose 5-phosphate + ATP = 5-phospho-alpha-D-ribose 1-diphosphate + AMP + H(+) [RHEA:15609]

Sub-pathway: 5-phospho-alpha-D-ribose 1-diphosphate from D-ribose 5-phosphate (route II)
Step 3 of 3: ribose 1,5-bisphosphate phosphokinase (EC 2.7.4.23). Genes: phnN (A9B99_20765, A0A1B7L628)
  alpha-D-ribose 1,5-bisphosphate + ATP = 5-phospho-alpha-D-ribose 1-diphosphate + ADP [RHEA:20109]

Not placed at a step:
Member: phosphopentomutase (EC 5.4.2.7). Genes: deoB (A9B99_09710, A0A1B7L2D7)
  alpha-D-ribose 1-phosphate = D-ribose 5-phosphate [RHEA:18793]
  2-deoxy-alpha-D-ribose 1-phosphate = 2-deoxy-D-ribose 5-phosphate [RHEA:27658]

Pathway: 5-phospho-alpha-D-ribose 1-diphosphate biosynthesis (metabolic intermediate biosynthesis) in Mangrovibacter phragmitis.
